# RNA biosynthesis > RNA polymerase I-dependent transcription > transcription termination factor (TTF1)

Organism: Fragaria vesca
Source: MapMan bin assignment (PLAZA 5.0)

Genes assigned to this bin (1):
- FvH4_3g31460

Identifier: 15.2.6
Parent bin: RNA biosynthesis > RNA polymerase I-dependent transcription
